Pentose phosphate pathway - Hydrogenimonas thermophila
KEGG pathway htm00030
Organism: Hydrogenimonas thermophila (Prokaryotes > Bacteria > Campylobacterota > Hydrogenimonas)
The steps and any description are KEGG's general ones. This genome's genes are matched to them by orthology.
Class: Metabolism > Carbohydrate metabolism

[Pentose phosphate pathway, non-oxidative phase, fructose-6P => ribose-5P (module M00007, complete in this genome)]
Step 1: D-Fructose 6-phosphate + D-Glyceraldehyde 3-phosphate <=> D-Erythrose 4-phosphate + D-Xylulose 5-phosphate (R01067, EC 2.2.1.1). Catalysed by transketolase: tkt (RZR91_11620).
Step 2: D-Erythrose 4-phosphate + D-Fructose 6-phosphate <=> Sedoheptulose 7-phosphate + D-Glyceraldehyde 3-phosphate. Sedoheptulose 7-phosphate + D-Glyceraldehyde 3-phosphate <=> D-Erythrose 4-phosphate + D-Fructose 6-phosphate (R08575, EC 2.2.1.2). Catalysed by transaldolase: RZR91_02120.
Step 3: Sedoheptulose 7-phosphate + D-Glyceraldehyde 3-phosphate <=> D-Ribose 5-phosphate + D-Xylulose 5-phosphate (R01641, EC 2.2.1.1). Catalysed by transketolase: tkt.
Step 4: D-Xylulose 5-phosphate <=> D-Ribulose 5-phosphate. D-Ribulose 5-phosphate <=> D-Xylulose 5-phosphate (R01529, EC 5.1.3.1). Catalysed by ribulose-phosphate 3-epimerase: rpe (RZR91_01715).
Step 5: D-Ribulose 5-phosphate <=> D-Ribose 5-phosphate. D-Ribose 5-phosphate <=> D-Ribulose 5-phosphate (R01056, EC 5.3.1.6). Catalysed by ribose 5-phosphate isomerase B: rpiB (RZR91_09005).

[Pentose phosphate pathway (Pentose phosphate cycle) (module M00004, partly present)]
Step 1: beta-D-Glucose 6-phosphate => D-Glucono-1,5-lactone 6-phosphate. Reaction R02736 or R10907. No gene is listed for this step.
Step 2: D-Glucono-1,5-lactone 6-phosphate => 6-Phospho-D-gluconate. Reaction R02035. No gene is listed for this step.
Step 3: 6-Phospho-D-gluconate => D-Ribulose 5-phosphate. Reaction R01528 or R10221. No gene is listed for this step.
Step 4: D-Ribulose 5-phosphate <=> D-Xylulose 5-phosphate. Reaction R01529 (rpe), as in step 4 of module M00007.
Step 5: From the product of step 3: D-Ribulose 5-phosphate <=> D-Ribose 5-phosphate. Reaction R01056 (rpiB), as in step 5 of module M00007.
Step 6: D-Ribose 5-phosphate + D-Xylulose 5-phosphate <=> Sedoheptulose 7-phosphate + D-Glyceraldehyde 3-phosphate. Reaction R01641 (tkt), as in step 3 of module M00007.
Step 7: Sedoheptulose 7-phosphate + D-Glyceraldehyde 3-phosphate <=> D-Erythrose 4-phosphate + D-Fructose 6-phosphate. Reaction R08575 (RZR91_02120), as in step 2 of module M00007.
Step 8: D-Erythrose 4-phosphate + D-Xylulose 5-phosphate <=> D-Fructose 6-phosphate + D-Glyceraldehyde 3-phosphate. Reaction R01067 (tkt), as in step 1 of module M00007.
Step 9: D-Fructose 6-phosphate <=> alpha-D-Glucose 6-phosphate. alpha-D-Glucose 6-phosphate <=> D-Fructose 6-phosphate (R13199, EC 5.3.1.9). Catalysed by glucose-6-phosphate isomerase: RZR91_08795.
Step 10: alpha-D-Glucose 6-phosphate <=> beta-D-Glucose 6-phosphate (R02739, EC 5.3.1.9). Catalysed by glucose-6-phosphate isomerase: RZR91_08795.

[Formaldehyde assimilation, ribulose monophosphate pathway (module M00345, partly present)]
Step 1: D-Ribulose 5-phosphate + Formaldehyde <=> D-arabino-Hex-3-ulose 6-phosphate. Reaction R05338. No gene is listed for this step.
Step 2: D-arabino-Hex-3-ulose 6-phosphate <=> D-Fructose 6-phosphate. Reaction R05339. No gene is listed for this step.
Step 3: D-Fructose 6-phosphate => D-Fructose 1,6-bisphosphate. ATP + D-Fructose 6-phosphate <=> ADP + D-Fructose 1,6-bisphosphate (R00756, EC 2.7.1.11). Catalysed by 6-phosphofructokinase 1: RZR91_08775.
Step 4: D-Fructose 1,6-bisphosphate <=> D-Glyceraldehyde 3-phosphate. D-Fructose 1,6-bisphosphate <=> Glycerone phosphate + D-Glyceraldehyde 3-phosphate (R01068, EC 4.1.2.13). Catalysed by fructose-bisphosphate aldolase, class II: fbaA (RZR91_03050).

[Further reactions]
  D-Ribose 5-phosphate <=> 5-Phospho-alpha-D-ribose 1-diphosphate. ATP + D-Ribose 5-phosphate <=> AMP + 5-Phospho-alpha-D-ribose 1-diphosphate (R01049, EC 2.7.6.1). Catalysed by ribose-phosphate pyrophosphokinase: RZR91_02500.
  D-Fructose 1,6-bisphosphate => D-Fructose 6-phosphate. D-Fructose 1,6-bisphosphate + H2O <=> D-Fructose 6-phosphate + Orthophosphate (R00762, EC 3.1.3.11). Catalysed by fructose-1,6-bisphosphatase I: RZR91_09100.
  alpha-D-Glucose 6-phosphate <=> beta-D-Fructose 6-phosphate (R02740, EC 5.3.1.9). Catalysed by glucose-6-phosphate isomerase: RZR91_08795.
  alpha-D-Ribose 1-phosphate <=> D-Ribose 5-phosphate (R01057, EC 5.4.2.2). Catalysed by phosphomannomutase / phosphoglucomutase: RZR91_05935.

[Modules complete in this genome]
  PRPP biosynthesis, ribose-5P => PRPP (M00005)
  Pentose phosphate pathway, non-oxidative phase, fructose-6P => ribose-5P (M00007)
